Tetrahydrofolate interconversion in Pochonia chlamydosporia 170

Class: One-carbon metabolism. Proteins placed by automatic annotation (unreviewed entries).

Member: glycine hydroxymethyltransferase (EC 2.1.2.1). Genes: VFPPC_07465 (A0A179FJQ5), VFPPC_16041 (A0A179FLK3)
  (6R)-5,10-methylene-5,6,7,8-tetrahydrofolate + glycine + H2O = (6S)-5,6,7,8-tetrahydrofolate + L-serine [RHEA:15481]
Member: formate--tetrahydrofolate ligase (EC 6.3.4.3). Genes: VFPPC_00144 (A0A179G2K5)
  (6S)-5,6,7,8-tetrahydrofolate + formate + ATP = (6R)-10-formyltetrahydrofolate + ADP + phosphate [RHEA:20221]
Other members. Genes: VFPPC_09868 (A0A179FDQ3), VFPPC_13512 (A0A179G204)
